Pathway: C5-Branched dibasic acid metabolism - Oligella ureolytica
KEGG pathway oue00660
Organism: Oligella ureolytica (Prokaryotes > Bacteria > Betaproteobacteria > Oligella)
Projected from a reference pathway through KEGG orthologs, so not all of it need apply to this organism.
Class: Metabolism > Carbohydrate metabolism

[Isoleucine biosynthesis, pyruvate => 2-oxobutanoate (module M00535, partly present)]
(1) Pyruvate => (R)-2-Methylmalate. Reaction R07399. No gene is listed for this step.
(2) (R)-2-Methylmalate <=> 2-Methylmaleate. (R)-2-Methylmalate <=> 2-Methylmaleate + H2O (R03896, EC 4.2.1.35). Catalysed by 3-isopropylmalate/(R)-2-methylmalate dehydratase large subunit: leuC (I6G29_00300), I6G29_01820; 3-isopropylmalate/(R)-2-methylmalate dehydratase small subunit: leuD (I6G29_00305).
(3) 2-Methylmaleate <=> D-erythro-3-Methylmalate. 2-Methylmaleate + H2O <=> D-erythro-3-Methylmalate (R03898, EC 4.2.1.35). Catalysed by 3-isopropylmalate/(R)-2-methylmalate dehydratase large subunit: leuC, I6G29_01820; 3-isopropylmalate/(R)-2-methylmalate dehydratase small subunit: leuD.
(4) D-erythro-3-Methylmalate <=> 2-Oxobutanoate. 2-Oxobutanoate + CO2 + NADH + H+ <=> D-erythro-3-Methylmalate + NAD+ (R00994, EC 1.1.1.85). Catalysed by 3-isopropylmalate dehydrogenase: leuB (I6G29_00310).

[Further reactions]
  Pyruvate => Parapyruvate. Parapyruvate <=> 2 Pyruvate (R00008, EC 4.1.3.17). Catalysed by 4-hydroxy-4-methyl-2-oxoglutarate aldolase: ligK (I6G29_08375).
  Pyruvate => (S)-2-Acetolactate. (S)-2-Acetolactate + CO2 <=> 2 Pyruvate (R00226, EC 2.2.1.6). Catalysed by acetolactate synthase I/II/III large subunit: ilvB (I6G29_04270), ilvB (I6G29_07365); acetolactate synthase I/III small subunit: ilvN (I6G29_04265).
  Itaconate <=> Itaconyl-CoA. ATP + Itaconate + CoA <=> ADP + Orthophosphate + Itaconyl-CoA (R02404, EC 6.2.1.5). Catalysed by succinyl-CoA synthetase alpha subunit: sucD (I6G29_13245); succinyl-CoA synthetase beta subunit: sucC (I6G29_13240).
  Itaconyl-CoA <=> Itaconate. Succinyl-CoA + Itaconate <=> Succinate + Itaconyl-CoA (R02407, EC 2.8.3.-). Catalysed by itaconate CoA-transferase: I6G29_06910.
  (3S)-Citramalyl-CoA <=> Pyruvate. (3S)-Citramalyl-CoA <=> Acetyl-CoA + Pyruvate (R00237, EC 4.1.3.25). Catalysed by (S)-citramalyl-CoA lyase: I6G29_06905.
  (3S)-Citramalyl-CoA <=> Itaconyl-CoA. (3S)-Citramalyl-CoA <=> Itaconyl-CoA + H2O (R02491, EC 4.2.1.56). Catalysed by itaconyl-CoA hydratase / mesaconyl-C4 CoA hydratase: I6G29_06915.
  (S)-2-Methylmalate <=> (3S)-Citramalyl-CoA. Succinyl-CoA + (S)-2-Methylmalate <=> Succinate + (3S)-Citramalyl-CoA (R03154, EC 2.8.3.22). Catalysed by itaconate CoA-transferase: I6G29_06910.
